CRISPR-Cas system in Acididesulfobacillus acetoxydans

Genome GCF_902729405.1 (Clostridia); 15 of 46 orthologous groups present.

- Cas3, CRISPR-Cas type I system-associated endonuclease/helicase Cas3 (COG1203): MNU25_RS16900 (WP_240986138.1, 783 aa), MNU25_RS19835 (WP_240986638.1, 730 aa)
- Cmr4, CRISPR-Cas system type III CMR-effector complex subunit Cmr4, RAMP superfamily Cas7 group (COG1336): MNU25_RS16850 (WP_240986128.1, 319 aa)
- Cas2, CRISPR/Cas system-associated endoribonuclease Cas2 (COG1343): MNU25_RS16875 (WP_240986133.1, 87 aa), MNU25_RS19810 (WP_240986930.1, 96 aa)
- Cas10, CRISPR/Cas system-associated protein Cas10, large subunit of type III CRISPR-Cas systems, contains HD superfamily nuclease domain (COG1353): MNU25_RS16865 (WP_240986131.1, 592 aa)
- Cmr1, CRISPR-Cas system type III CMR-effector complex subunit Cmr1, RAMP superfamily Cas7 group (COG1367): MNU25_RS16870 (WP_240986132.1, 303 aa)
- Cas4, CRISPR/Cas system-associated exonuclease Cas4, RecB family (COG1468): MNU25_RS16885 (WP_240986135.1, 173 aa)
- Cas1, CRISPR-Cas system-associated integrase Cas1 (COG1518): MNU25_RS16880 (WP_240986134.1, 331 aa), MNU25_RS19815 (WP_240986637.1, 343 aa)
- Cas6, CRISPR/Cas system endoribonuclease Cas6, RAMP superfamily (COG1583): MNU25_RS16920 (WP_240986142.1, 351 aa)
- Cmr6, CRISPR/Cas system CMR subunit Cmr6, Cas7 group, RAMP superfamily (COG1604): MNU25_RS16840 (WP_240986892.1, 442 aa)
- Cas5, CRISPR/Cas system-associated protein Cas5, RAMP superfamily (COG1688): MNU25_RS16905 (WP_240986139.1, 242 aa)
- Cmr3, CRISPR-Cas system type III CMR-effector complex subunit Cmr3, RAMP superfamily Cas5 group (COG1769): MNU25_RS16860 (WP_240986130.1, 361 aa)
- Cmr5, CRISPR-Cas system type III CMR-effector complex small subunit Cmr5 (COG3337): MNU25_RS16845 (WP_240986127.1, 142 aa)
- Cas7, CRISPR-Cas system type I effector complex subunit Cas7,  RAMP superfamily (COG3649): MNU25_RS16910 (WP_240986140.1, 328 aa), MNU25_RS19840 (WP_240986639.1, 294 aa)
- Csm6, CRISPR-Cas system-associated protein Csm6, contains CARF domain (COG4006): MNU25_RS16855 (WP_240986129.1, 394 aa)
- Cas8b1, CRISPR-Cas system type I-B effector complex large subunit Cas8b1 (COG5938): MNU25_RS16915 (WP_240986141.1, 687 aa)
Not found in this genome: Csm5 (COG1332), Csm3 (COG1337), Csm2 (COG1421), Csx1 (COG1517), Csm4 (COG1567), Cas7 (COG1857), Cas3 (COG2254), Csa3 (COG3415), Cas9 (COG3513), Cas4 (COG4343), Cas6a (COG5551), Cas10d (COG5930), Cas12a (COG5931), Cas3f (COG5932), Cas5f (COG5933), Cas6e (COG5934), Cas6f (COG5935), Cas7f (COG5936), Cas8a4 (COG5937), Cas8b2 (COG5939), Cas8b3 (COG5940), Cas8c (COG5941), Cas8e (COG5942), Cas8f (COG5943), Cas8g1 (COG5944), Csb1gr7 (COG5945), Csb5gr5 (COG5946), Csc1gr5 (COG5947), Csc2gr7 (COG5948), Cse2gr11 (COG5949), Csx10gr5 (COG5950)
